UDP-N-acetyl-alpha-D-glucosamine biosynthesis in Lactobacillus johnsonii N6.2

Class: Nucleotide-sugar biosynthesis. Proteins placed by automatic annotation (unreviewed entries).

Sub-pathway: UDP-N-acetyl-alpha-D-glucosamine from N-acetyl-alpha-D-glucosamine 1-phosphate
Step 1 of 1: UDP-N-acetylglucosamine diphosphorylase (EC 2.7.7.23); glucosamine-1-phosphate N-acetyltransferase (EC 2.3.1.157). Genes: glmU (T285_01160, A0A7D9N4L6)
  N-acetyl-alpha-D-glucosamine 1-phosphate + UTP + H(+) = UDP-N-acetyl-alpha-D-glucosamine + diphosphate [RHEA:13509]
  alpha-D-glucosamine 1-phosphate + acetyl-CoA = N-acetyl-alpha-D-glucosamine 1-phosphate + CoA + H(+) [RHEA:13725]
